# Chromatin organisation > post-translational histone modification > histone lysine methylation > class-I histone methyltransferase activities > PRC2 histone methylation complex > associated protein factors > PRC2-recruiting factor (TRB)

Organism: Erigeron canadensis
Source: MapMan bin assignment (PLAZA 5.0)

Genes assigned to this bin (2):
- ECA234G2887
- ECA238G1545

Identifier: 12.3.3.2.1.2.1
Parent bin: Chromatin organisation > post-translational histone modification > histone lysine methylation > class-I histone methyltransferase activities > PRC2 histone methylation complex > associated protein factors
